# Phenylalanine, tyrosine and tryptophan biosynthesis - Paenalkalicoccus suaedae
KEGG pathway psua00400
Organism: Paenalkalicoccus suaedae (Prokaryotes > Bacteria > Bacilli > Paenalkalicoccus)
The steps and any description are KEGG's general ones. This genome's genes are matched to them by orthology.
Class: Metabolism > Amino acid metabolism

Shikimate pathway, phosphoenolpyruvate + erythrose-4P => chorismate (module M00022, complete in this genome)
1. Phosphoenolpyruvate + D-Erythrose 4-phosphate => 2-Dehydro-3-deoxy-D-arabino-heptonate 7-phosphate. Phosphoenolpyruvate + D-Erythrose 4-phosphate + H2O <=> 2-Dehydro-3-deoxy-D-arabino-heptonate 7-phosphate + Orthophosphate (R01826, EC 2.5.1.54). Catalysed by 3-deoxy-7-phosphoheptulonate synthase / chorismate mutase: FLK61_36075.
2. 2-Dehydro-3-deoxy-D-arabino-heptonate 7-phosphate => 3-Dehydroquinate. 2-Dehydro-3-deoxy-D-arabino-heptonate 7-phosphate <=> 3-Dehydroquinate + Orthophosphate (R03083, EC 4.2.3.4). Catalysed by 3-dehydroquinate synthase: FLK61_30745.
3. 3-Dehydroquinate <=> 3-Dehydroshikimate. 3-Dehydroquinate <=> 3-Dehydroshikimate + H2O (R03084, EC 4.2.1.10). Catalysed by 3-dehydroquinate dehydratase II: aroQ (FLK61_29955).
4. 3-Dehydroshikimate <=> Shikimate. Shikimate + NADP+ <=> 3-Dehydroshikimate + NADPH + H+ (R02413, EC 1.1.1.25). Catalysed by shikimate dehydrogenase: aroE (FLK61_29305).
5. Shikimate => Shikimate 3-phosphate. ATP + Shikimate <=> ADP + Shikimate 3-phosphate (R02412, EC 2.7.1.71). Catalysed by shikimate kinase: FLK61_29875.
6. Shikimate 3-phosphate <=> 5-O-(1-Carboxyvinyl)-3-phosphoshikimate. Phosphoenolpyruvate + Shikimate 3-phosphate <=> Orthophosphate + 5-O-(1-Carboxyvinyl)-3-phosphoshikimate (R03460, EC 2.5.1.19). Catalysed by 3-phosphoshikimate 1-carboxyvinyltransferase: aroA (FLK61_30785).
7. 5-O-(1-Carboxyvinyl)-3-phosphoshikimate => Chorismate. 5-O-(1-Carboxyvinyl)-3-phosphoshikimate <=> Chorismate + Orthophosphate (R01714, EC 4.2.3.5). Catalysed by chorismate synthase: aroC (FLK61_30740).

Phenylalanine biosynthesis, chorismate => phenylpyruvate => phenylalanine (module M00024, partly present)
1. Chorismate <=> Prephenate (R01715, EC 5.4.99.5). Catalysed by chorismate mutase: FLK61_28920; 3-deoxy-7-phosphoheptulonate synthase / chorismate mutase: FLK61_36075.
2. Prephenate => Phenylpyruvate. Prephenate <=> Phenylpyruvate + H2O + CO2 (R01373, EC 4.2.1.51). Catalysed by prephenate dehydratase: pheA (FLK61_28925).
3. Phenylpyruvate <=> L-Phenylalanine. L-Phenylalanine + 2-Oxoglutarate <=> Phenylpyruvate + L-Glutamate (R00694, EC 2.6.1.1, 2.6.1.9). Catalysed by aspartate aminotransferase: FLK61_30910; histidinol-phosphate aminotransferase: FLK61_30775.

Tyrosine biosynthesis, chorismate => HPP => tyrosine (module M00025, partly present)
1. Chorismate <=> Prephenate. Reaction R01715 (FLK61_28920, FLK61_36075), as in step 1 of module M00024.
2. Prephenate <=> 3-(4-Hydroxyphenyl)pyruvate. Prephenate + NAD+ <=> 3-(4-Hydroxyphenyl)pyruvate + CO2 + NADH + H+ (R01728, EC 1.3.1.12). Catalysed by prephenate dehydrogenase: FLK61_30780.
3. 3-(4-Hydroxyphenyl)pyruvate <=> L-Tyrosine. L-Tyrosine + 2-Oxoglutarate <=> 3-(4-Hydroxyphenyl)pyruvate + L-Glutamate (R00734, EC 2.6.1.1, 2.6.1.9). Catalysed by aspartate aminotransferase: FLK61_30910; histidinol-phosphate aminotransferase: FLK61_30775.

Further reactions
- Chorismate => Anthranilate. Chorismate + Ammonia <=> Anthranilate + Pyruvate + H2O (R00985, EC 4.1.3.27). Catalysed by anthranilate synthase component I: FLK61_30750.
- Chorismate => Anthranilate. Chorismate + L-Glutamine <=> Anthranilate + Pyruvate + L-Glutamate (R00986, EC 4.1.3.27). Catalysed by anthranilate synthase component I: FLK61_30750.
- Anthranilate <=> N-(5-Phospho-D-ribosyl)anthranilate. N-(5-Phospho-D-ribosyl)anthranilate + Diphosphate <=> Anthranilate + 5-Phospho-alpha-D-ribose 1-diphosphate (R01073, EC 2.4.2.18). Catalysed by anthranilate phosphoribosyltransferase: trpD (FLK61_30755).
- 1-(2-Carboxyphenylamino)-1-deoxy-D-ribulose 5-phosphate <=> Indoleglycerol phosphate. 1-(2-Carboxyphenylamino)-1-deoxy-D-ribulose 5-phosphate <=> Indoleglycerol phosphate + CO2 + H2O (R03508, EC 4.1.1.48). Catalysed by indole-3-glycerol phosphate synthase: trpC (FLK61_30760).
- Indoleglycerol phosphate <=> L-Tryptophan. L-Serine + Indoleglycerol phosphate <=> L-Tryptophan + D-Glyceraldehyde 3-phosphate + H2O (R02722, EC 4.2.1.20). Catalysed by tryptophan synthase alpha chain: FLK61_30770; tryptophan synthase beta chain: trpB (FLK61_30765).
- L-Arogenate => L-Phenylalanine. L-Arogenate <=> L-Phenylalanine + H2O + CO2 (R00691, EC 4.2.1.51). Catalysed by prephenate dehydratase: pheA.
- Indoleglycerol phosphate <=> Indole. Indoleglycerol phosphate <=> Indole + D-Glyceraldehyde 3-phosphate (R02340, EC 4.2.1.20). Catalysed by tryptophan synthase alpha chain: FLK61_30770; tryptophan synthase beta chain: trpB.
- Indole => L-Tryptophan. L-Serine + Indole <=> L-Tryptophan + H2O (R00674, EC 4.2.1.20). Catalysed by tryptophan synthase alpha chain: FLK61_30770; tryptophan synthase beta chain: trpB.
- L-Phenylalanine => L-Tyrosine. Tetrahydrobiopterin + L-Phenylalanine + Oxygen <=> Dihydrobiopterin + L-Tyrosine + H2O (R01795, EC 1.14.16.1). Catalysed by phenylalanine-4-hydroxylase: FLK61_36410.

Modules complete in this genome
- Shikimate pathway, phosphoenolpyruvate + erythrose-4P => chorismate (M00022)
